Path2Models BMID000000140786: Insect hormone biosynthesis
Organism: Burkholderia phytofirmans (strain DSM 17436 / PsJN)
1 reaction.
The model assigns no subsystems; reactions are grouped by the KEGG pathway of their KEGG reaction, so a group may be only a fragment of its pathway. Arrows are two-way because the pipeline did not curate directions.

- H(+) + (2E,6E)-farnesal + NADPH <=> (2E,6E)-farnesol + NADP(+) in the intracellular. 2-trans,6-trans-farnesol:NADP+ 1-oxidoreductase (EC 1.1.1.216), no gene assigned.